A KEGG organism pathway
Organism: Sarcophilus harrisii (Tasmanian devil) (Eukaryotes > Animals > Mammals > other Metatheria)
Derived from the reference map by orthology, which does not show that the pathway is active here.

Genes
* ITGA5 (100923187): integrin alpha-5 [K06484]
* ITGB3 (100920734): integrin beta-3 [K06493]
* IDE (100919889): insulin-degrading enzyme isoform X1 [K01408; EC 3.4.24.56]
* 111719907: tumor necrosis factor receptor superfamily member 14 [K05152]
* NECTIN1 (100914634): nectin-1 isoform X1 [K06081]
* 100917500: nectin-2 [K06531]
* NECTIN2 (100918796): nectin-2 [K06531]
* IGF2R (100926926): cation-independent mannose-6-phosphate receptor [K06564]

The pathway described above: Virion - Herpesvirus - Sarcophilus harrisii (Tasmanian devil)
KEGG pathway shr03266
Class: Genetic Information Processing > Information processing in viruses
